MapMan bin: Vesicle trafficking > post-Golgi trafficking > vacuolar protein sorting > lytic vacuole sorting receptor (VSR)
Species: Cenchrus purpureus
Database: MapMan bin assignment (PLAZA 5.0)
Identifier: 22.3.3.1
Parent bin: Vesicle trafficking > post-Golgi trafficking > vacuolar protein sorting

Genes assigned to this bin (16):
GWHGAORA063034, GWHGAORA043107, GWHGAORA017761, GWHGAORA055863, GWHGAORA005918, GWHGAORA063068, GWHGAORA040284, GWHGAORA017756, GWHGAORA049969, GWHGAORA005672, GWHGAORA029191, GWHGAORA040242, GWHGAORA021496, GWHGAORA027428, GWHGAORA010766, GWHGAORA021446
